Aminobenzoate degradation - Affinundibacterium cyanobacteriorum
KEGG pathway ucy00627
Organism: Affinundibacterium cyanobacteriorum (Prokaryotes > Bacteria > Betaproteobacteria > Affinundibacterium)
Projected from a reference pathway through KEGG orthologs, so not all of it need apply to this organism.
Only part of this genome's gene assignments is listed here.
Class: Metabolism > Xenobiotics biodegradation and metabolism

[Reactions]
  Anthranilate => Anthraniloyl-CoA. ATP + Anthranilate + CoA <=> AMP + Diphosphate + Anthraniloyl-CoA (R00982, EC 6.2.1.32). Catalysed by 2-aminobenzoate-CoA ligase: RF679_06450.
  Crotonoyl-CoA => (S)-3-Hydroxybutanoyl-CoA. (S)-3-Hydroxybutanoyl-CoA <=> Crotonoyl-CoA + H2O (R03026, EC 4.2.1.17). Catalysed by enoyl-CoA hydratase: RF679_03050.
  3-Hydroxyaminophenol <=> Aminohydroquinone (R06988, EC 5.4.4.3). Catalysed by 3-(hydroxyamino)phenol mutase: glnA (RF679_14175).
  3-Hydroxyaminophenol <=> 4-Aminocatechol (R09284, EC 5.4.4.3). Catalysed by 3-(hydroxyamino)phenol mutase: glnA.
  Links 4-Nitrobenzoate and 4-Hydroxylaminobenzoate. 4-Nitrobenzoate + 2 NADPH + 2 H+ <=> 4-Hydroxylaminobenzoate + 2 NADP+ + H2O (R13557, EC 1.7.1.-). Catalysed by 4-nitrobenzoate reductase: RF679_08755.
